Lipoprotein biosynthesis (signal peptide cleavage) in Papillibacter cinnamivorans DSM 12816

Class: Protein modification. Proteins placed by automatic annotation (unreviewed entries).

Other members. Genes: lspA (SAMN02745168_1516, A0A1W2A5H6)
